A KEGG organism pathway
Organism: Okeanomitos corallinicola (Prokaryotes > Bacteria > Cyanobacteriota > Okeanomitos)
Derived from the reference map by orthology, which does not show that the pathway is active here.
Only part of this genome's gene assignments is listed here.

Reactions:
(2R)-3-Sulfolactate <=> 3-Sulfopyruvate. (2R)-3-Sulfolactate + NAD+ <=> 3-Sulfopyruvate + NADH + H+ (R07136, EC 1.1.1.37). Catalysed by malate dehydrogenase: mdh (WJM97_01180).

The pathway described above: Sulfoquinovose metabolism - Okeanomitos corallinicola
KEGG pathway ocf00566
